Organism: Panicum hallii
Source: MapMan bin assignment (PLAZA 5.0)

Phosphoenolpyruvate (PEP) carboxylase activity (7):
Pahal.1G103500, Pahal.1G439000, Pahal.2G226300, Pahal.4G119200, Pahal.5G152600, Pahal.5G445400, Pahal.7G221000

NAD-dependent malate dehydrogenase (2):
Pahal.9G220900, Pahal.7G244100

MapMan bin: Photosynthesis > CAM/C4 photosynthesis
Identifier: 1.4
Parent bin: Photosynthesis
Child terms with annotated genes: Photosynthesis > CAM/C4 photosynthesis > phosphoenolpyruvate (PEP) carboxylase activity (7); Photosynthesis > CAM/C4 photosynthesis > NAD-dependent malate dehydrogenase (2)
